A KEGG organism pathway
Organism: Opisthorchis viverrini (Southeast Asian liver fluke) (Eukaryotes > Animals > other Protostomes > Flatworms)
The steps and any description are KEGG's general ones. This genome's genes are matched to them by orthology.
Only part of this genome's gene assignments is listed here.

## Genes
T265_07133: hypothetical protein [K03231]
T265_14821: hypothetical protein [K07936]
T265_02588: hypothetical protein [K09291]
T265_13023: hypothetical protein [K10577]
T265_00163: hypothetical protein [K12172; EC 2.3.2.-]
T265_06949: hypothetical protein [K12812; EC 5.6.2.7]
T265_04671: hypothetical protein [K12875]
T265_01122: hypothetical protein [K12876]
T265_11153: hypothetical protein [K12877]
T265_15203: hypothetical protein [K12880]
T265_15313: hypothetical protein [K12881]
T265_10968: hypothetical protein [K12882]
T265_11300: hypothetical protein [K12883]
T265_01304: hypothetical protein [K13025; EC 5.6.2.7]
T265_10864: hypothetical protein [K13025; EC 5.6.2.7]
T265_03246: hypothetical protein [K13114]
T265_00530: hypothetical protein [K13151]
T265_09338: hypothetical protein [K13174]
T265_13041: hypothetical protein [K14004]
T265_15170: hypothetical protein [K14284]
T265_14337: hypothetical protein [K14290]
T265_09918: hypothetical protein [K14294]
T265_11394: hypothetical protein [K14295]
T265_12676: hypothetical protein [K14296]
T265_03325: hypothetical protein [K14297]
T265_11576: hypothetical protein [K14298]
T265_09253: hypothetical protein [K14300]
T265_01809: hypothetical protein [K14301]
T265_02210: hypothetical protein [K14304]
T265_05143: hypothetical protein [K14305]
T265_10694: hypothetical protein [K14306]
T265_01942: hypothetical protein [K14308]
T265_01615: hypothetical protein [K14309]
T265_07599: hypothetical protein [K14310]
T265_13497: hypothetical protein [K14311]
T265_10488: hypothetical protein [K14312]
T265_05158: hypothetical protein [K14313]
T265_09480: hypothetical protein [K14314]
T265_11837: hypothetical protein [K14317]
T265_10110: hypothetical protein [K14318]
T265_08517: hypothetical protein [K14319]
T265_00997: hypothetical protein [K14323]
T265_06548: hypothetical protein [K14324]
T265_02354: hypothetical protein [K14327]
T265_15451: hypothetical protein [K14328]
T265_00646: hypothetical protein [K18460]
T265_01946: hypothetical protein [K18655; EC 5.6.2.7]
T265_03954: hypothetical protein [K18723]
T265_07181: hypothetical protein [K18752]
T265_03966: hypothetical protein [K20223]
T265_03352: hypothetical protein [K20724]

Name of this pathway: Nucleocytoplasmic transport - Opisthorchis viverrini (Southeast Asian liver fluke)
KEGG pathway ovi03013
Class: Genetic Information Processing > Translation

The exchange of molecules between the nucleus and cytoplasm is mediated through nuclear pore complexes (NPCs) embedded in the nuclear envelope. The NPC is composed of highly conserved, distinct structural modules: the inner pore ring, the cytoplasmic and nuclear rings as well as the cytoplasmic filaments and the nuclear basket. Nuclear transport receptors (e.g. importins and exportins) mediate translocation of cargos through the NPC. Cargo proteins harbouring a nuclear export signal (NES) bind to exportins and Ran-GTP to form an export complex in the nucleoplasm. Nuclear export of bulk mRNA is provided by the non-karyopherin transport proteins TAP-p15 in a Ran-GTP-independent manner. Several EJC factors are known to function in mRNA export.
